# Novobiocin biosynthesis - Novosphingobium humi
KEGG pathway nhum00401
Organism: Novosphingobium humi (Prokaryotes > Bacteria > Alphaproteobacteria > Novosphingobium)
Projected from a reference pathway through KEGG orthologs, so not all of it need apply to this organism.
Only part of this genome's gene assignments is listed here.
Class: Metabolism > Biosynthesis of other secondary metabolites

Reactions
- L-Tyrosine <=> 3-(4-Hydroxyphenyl)pyruvate. L-Tyrosine + 2-Oxoglutarate <=> 3-(4-Hydroxyphenyl)pyruvate + L-Glutamate (R00734, EC 2.6.1.1, 2.6.1.57, 2.6.1.9). Catalysed by aspartate aminotransferase: PQ457_14965; histidinol-phosphate aminotransferase: PQ457_12570, hisC (PQ457_21960); aromatic-amino-acid transaminase: PQ457_00790.
- Prephenate => 3-(4-Hydroxyphenyl)pyruvate. Prephenate + NAD+ <=> 3-(4-Hydroxyphenyl)pyruvate + CO2 + NADH + H+ (R01728, EC 1.3.1.12). Catalysed by cyclohexadieny/prephenate dehydrogenase: PQ457_12575.
